Dihydropteridine reductase (Quinoid DihydroPteridine Reductase, qdpr-1, UniProt Q9XVJ3)

Organism: Caenorhabditis elegans
Copies in the complex: 2

Reactions catalysed
Tetrahydrobiopterin + NADP => Dihydrobiopterin + NADPH